Organism: Paragonimus heterotremus. Proteins placed by automatic annotation (unreviewed entries).

Sub-pathway: L-cysteine from L-homocysteine and L-serine
Step 1 of 2: cystathionine beta-synthase (EC 4.2.1.22). Genes: PHET_01984 (A0A8J4TQW5)
  L-homocysteine + L-serine = L,L-cystathionine + H2O [RHEA:10112]

Not placed at a step:
Other members. Genes: PHET_06907 (A0A8J4SJV8)

Pathway: L-cysteine biosynthesis (amino-acid biosynthesis) in Paragonimus heterotremus.
